A KEGG organism pathway
Organism: Psychroserpens sp. NJDZ02 (Prokaryotes > Bacteria > Bacteroidota > Psychroserpens)
Projected from a reference pathway through KEGG orthologs, so not all of it need apply to this organism.

Reactions:
alpha-Aminopropiononitrile => Alanine. alpha-Aminopropiononitrile + 2 H2O <=> Alanine + Ammonia (R03542, EC 3.5.5.1). Catalysed by nitrilase: E9099_03700.
gamma-Amino-gamma-cyanobutanoate => Glutamate. gamma-Amino-gamma-cyanobutanoate + 2 H2O <=> Glutamate + Ammonia (R01887, EC 3.5.5.1). Catalysed by nitrilase: E9099_03700.
L-Asparagine => L-Aspartate. L-Asparagine + H2O <=> L-Aspartate + Ammonia (R00485, EC 3.5.1.1). Catalysed by L-asparaginase: E9099_04815.
3-Cyano-L-alanine => gamma-Glutamyl-beta-cyanoalanine. 3-Cyano-L-alanine + L-Glutamate <=> gamma-Glutamyl-beta-cyanoalanine + H2O (R03970, EC 2.3.2.2). Catalysed by gamma-glutamyltranspeptidase / glutathione hydrolase: ggt (E9099_13495).
3-Aminopropiononitrile => gamma-Glutamyl-beta-aminopropiononitrile. 3-Aminopropiononitrile + L-Glutamate <=> gamma-Glutamyl-beta-aminopropiononitrile + H2O (R03971, EC 2.3.2.2). Catalysed by gamma-glutamyltranspeptidase / glutathione hydrolase: ggt.
Glycine <=> L-Serine. 5,10-Methylenetetrahydrofolate + Glycine + H2O <=> Tetrahydrofolate + L-Serine (R00945, EC 2.1.2.1). Catalysed by glycine hydroxymethyltransferase: E9099_18690.

The pathway described above: Cyanoamino acid metabolism - Psychroserpens sp. NJDZ02
KEGG pathway psyn00460
Class: Metabolism > Metabolism of other amino acids
